Protein biosynthesis > ribosome biogenesis > large ribosomal subunit (LSU) > LSU processome > 60S ribosomal subunit cytoplasmic maturation > maturation factor (OLI2)
Capsicum annuum, MapMan bin assignment (PLAZA 5.0)

Identifier: 17.1.2.2.3.6
Parent bin: Protein biosynthesis > ribosome biogenesis > large ribosomal subunit (LSU) > LSU processome > 60S ribosomal subunit cytoplasmic maturation

Genes assigned to this bin (2):
- CAN.G424.40
- CAN.G618.4
